Path2Models BMID000000140817: genome-scale metabolic model of Pseudomonas brassicacearum (strain NFM421)
Generated automatically from KEGG and MetaCyc with the SuBliMinaL Toolbox for the Path2Models project (PMID 24180668). The file also holds 1217 placeholder transport steps without genes, one for each metabolite, which are not listed.

The model has 1257 reactions, 2376 metabolites and 955 genes. Metabolites by compartment: intracellular 1172, extracellular 1171, biomass 33.
The model assigns no subsystems; reactions are grouped by the KEGG pathway of their KEGG reaction, so a group may be only a fragment of its pathway. Arrows are two-way because the pipeline did not curate directions.

Subsystems (reactions, genes):
- Purine metabolism: 88, 76
- Arginine and proline metabolism: 59, 76
- Pyrimidine metabolism: 48, 45
- Porphyrin and chlorophyll metabolism: 47, 41
- Fatty acid biosynthesis: 43, 29
- Glycolysis / Gluconeogenesis: 41, 53
- Pyruvate metabolism: 38, 63
- Glycine, serine and threonine metabolism: 37, 64
- Valine, leucine and isoleucine degradation: 35, 46
- Fatty acid degradation: 35, 30
- Pentose phosphate pathway: 34, 31
- Amino sugar and nucleotide sugar metabolism: 33, 32
- Alanine, aspartate and glutamate metabolism: 32, 35
- Glyoxylate and dicarboxylate metabolism: 30, 64
- Phenylalanine, tyrosine and tryptophan biosynthesis: 29, 29
- Nitrogen metabolism: 28, 41
- Starch and sucrose metabolism: 27, 27
- Tyrosine metabolism: 27, 28
- Cysteine and methionine metabolism: 27, 27
- Folate biosynthesis: 27, 23
- Carbon fixation pathways in prokaryotes: 26, 69
- One carbon pool by folate: 26, 27
- Methane metabolism: 25, 50
- Citrate cycle (TCA cycle): 25, 36
- Fatty acid elongation: 25, 21
- Reactions with no subsystem: 24, 53
- Ubiquinone and other terpenoid-quinone biosynthesis: 24, 19
- Valine, leucine and isoleucine biosynthesis: 24, 20
- Butanoate metabolism: 23, 48
- Aminoacyl-tRNA biosynthesis: 23, 26
- Fructose and mannose metabolism: 21, 18
- Benzoate degradation: 20, 38
- Phenylalanine metabolism: 20, 30
- Propanoate metabolism: 19, 31
- Pantothenate and CoA biosynthesis: 19, 21
- Glycerophospholipid metabolism: 19, 23
- Lipopolysaccharide biosynthesis: 18, 15
- Carbon fixation in photosynthetic organisms: 17, 16
- Terpenoid backbone biosynthesis: 17, 18
- Histidine metabolism: 17, 24
- Vitamin B6 metabolism: 17, 10
- Nicotinate and nicotinamide metabolism: 17, 19
- Biotin metabolism: 17, 26
- Tryptophan metabolism: 16, 32
- Glutathione metabolism: 15, 25
- Lysine biosynthesis: 15, 22
- Inositol phosphate metabolism: 14, 14
- Aminobenzoate degradation: 14, 20
- Cyanoamino acid metabolism: 14, 21
- Peptidoglycan biosynthesis: 14, 10
- Xylene degradation: 14, 8
- Sulfur metabolism: 13, 16
- Galactose metabolism: 12, 10
- Riboflavin metabolism: 12, 13
- Lysine degradation: 11, 26
- Glycerolipid metabolism: 11, 14
- Fluorobenzoate degradation: 11, 6
- Biosynthesis of unsaturated fatty acids: 10, 26
- beta-Alanine metabolism: 10, 19
- Toluene degradation: 10, 5
- Thiamine metabolism: 10, 9
- Pentose and glucuronate interconversions: 9, 12
- Styrene degradation: 9, 12
- Chloroalkane and chloroalkene degradation: 9, 13
- Ascorbate and aldarate metabolism: 8, 10
- Geraniol degradation: 8, 11
- Selenocompound metabolism: 8, 10
- Streptomycin biosynthesis: 8, 11
- D-Glutamine and D-glutamate metabolism: 7, 17
- Chlorocyclohexane and chlorobenzene degradation: 6, 4
- Synthesis and degradation of ketone bodies: 5, 12
- Taurine and hypotaurine metabolism: 5, 11
- C5-Branched dibasic acid metabolism: 5, 9
- Caprolactam degradation: 4, 9
- Polyketide sugar unit biosynthesis: 4, 5
- Lipoic acid metabolism: 4, 2
- Phenylpropanoid biosynthesis: 4, 2
- Atrazine degradation: 3, 4
- Glucosinolate biosynthesis: 3, 3
- Isoquinoline alkaloid biosynthesis: 3, 5
- Phosphonate and phosphinate metabolism: 3, 4
- Butirosin and neomycin biosynthesis: 3, 5
- Biosynthesis of vancomycin group antibiotics: 3, 2
- Arachidonic acid metabolism: 3, 6
- alpha-Linolenic acid metabolism: 3, 1
- Nitrotoluene degradation: 3, 2
- Limonene and pinene degradation: 3, 8
- Penicillin and cephalosporin biosynthesis: 2, 2
- Dioxin degradation: 2, 3
- Tropane, piperidine and pyridine alkaloid biosynthesis: 2, 4
- D-Alanine metabolism: 2, 2
- Naphthalene degradation: 2, 5
- Retinol metabolism: 2, 4
- Novobiocin biosynthesis: 1, 4
- Polycyclic aromatic hydrocarbon degradation: 1, 4
- Benzoxazinoid biosynthesis: 1, 1
- Tetracycline biosynthesis: 1, 4
- Aflatoxin biosynthesis: 1, 4
- Biosynthesis of type II polyketide products: 1, 4
- Zeatin biosynthesis: 1, 1
- N-Glycan biosynthesis: 1, 1
- Biosynthesis of siderophore group nonribosomal peptides: 1, 1
- Biosynthesis of ansamycins: 1, 3
- Ethylbenzene degradation: 1, 1

Biomass reaction BIOMASS_REACTION: glycine + L-tyrosine zwitterion + L-aspartate(1-) + L-lysinium(1+) + L-threonine zwitterion + L-isoleucine zwitterion + L-leucine zwitterion + L-valine zwitterion + L-argininium(1+) + L-asparagine zwitterion + glutamate(1-) + L-glutamine zwitterion + L-proline + L-histidine zwitterion + L-alanine zwitterion + L-serine + L-cysteine zwitterion + L-methionine zwitterion + L-phenylalanine + L-tryptophan zwitterion + AMP + GMP(3-) + CMP + UMP(2-) + dAMP + dGMP(2-) + dCMP(2-) + dTMP + glycogen + ATP => ADP + phosphate + biomass